EMBL GEMs Ruegeria atlantica CECT 4292: Lipopolysaccharide Biosynthesis / Recycling
Organism: Ruegeria atlantica CECT 4292
11 reactions and 10 genes.
The model file names no subsystems; reactions are grouped by the subsystem or pathway that their identifiers have in BiGG, VMH, KEGG or MetaCyc, so a group may be only a fragment of its pathway.

1. 3-deoxy -D-manno-octulosonic -acid 8-phosphate synthase, EC 2.5.1.55
   D-Arabinose 5-phosphate + H2O + Phosphoenolpyruvate => 3-Deoxy-D-manno-octulosonate 8-phosphate + Phosphate  (cytosol)
   Genes: kdsA

2. 3-deoxy-manno-octulosonate-8-phosphatase, EC 3.1.3.45
   H2O + 3-Deoxy-D-manno-octulosonate 8-phosphate => 3-Deoxy-D-manno-2-octulosonate + Phosphate  (cytosol)

3. 3-deoxy-manno-octulosonate cytidylyltransferase, EC 2.7.7.38
   CTP + 3-Deoxy-D-manno-2-octulosonate => CMP-3-deoxy-D-manno-octulosonate + Diphosphate  (cytosol)
   Genes: RUA4292_RS20340

4. 3-deoxy-D-manno-octulosonic acid transferase, EC 2.4.99.12
   CMP-3-deoxy-D-manno-octulosonate + 2,3,2'3'-Tetrakis(beta-hydroxymyristoyl)-D-glucosaminyl-1,6-beta-D-glucosamine 1,4'-bisphosphate => CMP + H+ + KDO-lipid IV(A)  (cytosol)
   Genes: RUA4292_RS22400

5. 3-deoxy-D-manno-octulosonic acid transferase, EC 2.4.99.13
   CMP-3-deoxy-D-manno-octulosonate + KDO-lipid IV(A) => CMP + H+ + KDO(2)-lipid IV(A)  (cytosol)
   Genes: RUA4292_RS22400

6. UDP-N-acetylglucosamine acyltransferase, EC 2.3.1.129
   (R)-3-Hydroxytetradecanoyl-[acyl-carrier protein] + UDP-N-acetyl-D-glucosamine <=> Acyl carrier protein + UDP-3-O-(3-hydroxytetradecanoyl)-N-acetylglucosamine  (cytosol)
   Genes: lpxA or RUA4292_RS24270 or (RUA4292_RS10235 and lpxA)

7. UDP-3-O-acetylglucosamine deacetylase, EC 3.5.1.108
   H2O + UDP-3-O-(3-hydroxytetradecanoyl)-N-acetylglucosamine => Acetate + UDP-3-O-(3-hydroxytetradecanoyl)-D-glucosamine  (cytosol)
   Genes: lpxC

8. UDP-3-O-(3-hydroxymyristoyl)glucosamine acyltransferase, EC 2.3.1.191
   (R)-3-Hydroxytetradecanoyl-[acyl-carrier protein] + UDP-3-O-(3-hydroxytetradecanoyl)-D-glucosamine => Acyl carrier protein + H+ + UDP-2,3-bis(3-hydroxytetradecanoyl)glucosamine  (cytosol)
   Genes: lpxD

9. Lipid A disaccaride synthase, EC 2.4.1.182
   2,3-Bis(3-hydroxytetradecanoyl)-beta-D-glucosaminyl 1-phosphate + UDP-2,3-bis(3-hydroxytetradecanoyl)glucosamine => H+ + Lipid A Disaccharide + UDP  (cytosol)
   Genes: lpxB

10. Tetraacyldisaccharide 4'kinase, EC 2.7.1.130
   ATP + Lipid A Disaccharide => ADP + H+ + 2,3,2'3'-Tetrakis(beta-hydroxymyristoyl)-D-glucosaminyl-1,6-beta-D-glucosamine 1,4'-bisphosphate  (cytosol)
   Genes: lpxK

11. UDP-sugar hydrolase, EC 3.6.1.54
   H2O + UDP-2,3-bis(3-hydroxytetradecanoyl)glucosamine => 2 H+ + 2,3-Bis(3-hydroxytetradecanoyl)-beta-D-glucosaminyl 1-phosphate + UMP  (cytosol)

Genes: RUA4292_RS20340, kdsA, lpxB, RUA4292_RS22400, lpxK, lpxD, lpxA, RUA4292_RS24270, RUA4292_RS10235, lpxC